Clusters of the STRING functional association network
Organism: Phoenix dactylifera
Each line gives the genes, then the name.

LOC103701327, LOC103717392, LOC103721738, LOC103699007, LOC103706824 -> One carbon pool by folate
LOC103706962, LOC103707102, LOC103708258, LOC103712114, LOC103712887, LOC103717283, LOC103719564, LOC103719918, LOC103719919, LOC103722429, LOC103718413 -> L-serine biosynthetic process
LOC103707102, LOC103708258, LOC103719918, LOC103719919, LOC103718413 -> L-serine biosynthetic process
LOC103697287, LOC103702943, LOC103708964, LOC103710615, LOC103714678, LOC103721450, LOC103716769, LOC103709440 -> Tetrahydrofolylpolyglutamate metabolic process, and GTP cyclohydrolase I
LOC103695568, LOC103696056, LOC103696353, LOC103697537, LOC103697974, LOC103698548, LOC103701993, LOC103702703, LOC103702704, LOC103703154, LOC103704124, LOC103704602, LOC103704567, LOC103704920, LOC103705154, LOC103705543, LOC103706395, LOC103707848, LOC103709135, LOC103709688, LOC103709766, LOC103710575, LOC103710799, LOC103711520, LOC103711771, LOC103712161, LOC103712832, LOC103713326, LOC103713387, LOC103713860, LOC103714025, LOC103715674, LOC103715918, LOC103716149, LOC103716401, LOC103717463, LOC103717733, LOC103718615, LOC103718805, LOC103718964, LOC103719612, LOC103720300, LOC103720566, LOC103704995, LOC103722260, LOC103701887, LOC103704597, LOC103703537, LOC103709110, LOC103709625, LOC103709080, LOC103715389 -> Pyrimidine metabolism, and GMP metabolic process
LOC103695568, LOC103696056, LOC103696353, LOC103697974, LOC103698548, LOC103702703, LOC103702704, LOC103703154, LOC103704124, LOC103704602, LOC103704567, LOC103704920, LOC103705154, LOC103705543, LOC103706395, LOC103707848, LOC103709135, LOC103709688, LOC103709766, LOC103710799, LOC103711771, LOC103712161, LOC103713326, LOC103713387, LOC103713860, LOC103714025, LOC103715674, LOC103715918, LOC103716401, LOC103717733, LOC103718615, LOC103718805, LOC103718964, LOC103719612, LOC103704995, LOC103722260, LOC103701887, LOC103704597, LOC103703537, LOC103709110, LOC103709625, LOC103709080 -> Pyrimidine metabolism, and GMP metabolic process
LOC103695568, LOC103696056, LOC103697974, LOC103698548, LOC103703154, LOC103704124, LOC103704602, LOC103704567, LOC103704920, LOC103705154, LOC103705543, LOC103706395, LOC103707848, LOC103709135, LOC103709688, LOC103709766, LOC103710799, LOC103711771, LOC103712161, LOC103713326, LOC103713860, LOC103714025, LOC103715918, LOC103716401, LOC103717733, LOC103718805, LOC103718964, LOC103719612, LOC103704995, LOC103722260, LOC103703537, LOC103709110, LOC103709625, LOC103709080 -> Purine nucleoside monophosphate metabolic process, and Pyrimidine metabolism
LOC103695568, LOC103696056, LOC103697974, LOC103698548, LOC103704567, LOC103705154, LOC103705543, LOC103707848, LOC103709135, LOC103709766, LOC103711771, LOC103712161, LOC103713860, LOC103715918, LOC103717733, LOC103718964, LOC103719612, LOC103722260 -> GMP metabolic process, and AMP metabolic process
LOC103705154, LOC103705543, LOC103707848, LOC103712161, LOC103713860, LOC103717733 -> Adenine salvage, and GDP metabolic process
LOC103695568, LOC103696056, LOC103697974, LOC103709766, LOC103715918 -> Adenylosuccinate synthetase, and IMP salvage
LOC103703154, LOC103704124, LOC103704602, LOC103704920, LOC103706395, LOC103709688, LOC103710799, LOC103713326, LOC103714025, LOC103716401, LOC103718805, LOC103704995, LOC103703537, LOC103709110, LOC103709625, LOC103709080 -> Pyrimidine biosynthesis, and GTP phosphohydrolase activity
LOC103703154, LOC103704124, LOC103704920, LOC103706395, LOC103709688, LOC103714025, LOC103716401, LOC103718805, LOC103703537, LOC103709110, LOC103709080 -> CMP kinase activity, and GTP phosphohydrolase activity
LOC103703154, LOC103704124, LOC103704920, LOC103706395, LOC103714025 -> CDP metabolic process, and Uracil salvage
LOC103709688, LOC103716401, LOC103718805, LOC103709110, LOC103709080 -> GTP phosphohydrolase activity
LOC103696353, LOC103713387, LOC103715674, LOC103701887, LOC103704597 -> Thymidylate synthase, and DNA synthesis
LOC103712832, LOC103716149, LOC103717463, LOC103720300, LOC103720566, LOC103715389 -> Cytidine deamination, and Uridine nucleosidase activity
LOC103696325, LOC103697738, LOC103698121, LOC103714194, LOC103702984, LOC103712634 -> De novo CTP biosynthetic process, and UTP metabolic process
LOC103703946, LOC103708432, LOC103714663, LOC103716155, LOC103706702, LOC103704319 -> Purine nucleotide salvage, and Adenosine deaminase
LOC103696957, LOC103696956, LOC103697643, LOC103697995, LOC103700453, LOC103701052, LOC103702935, LOC103703287, LOC103703636, LOC103703930, LOC103704373, LOC103704517, LOC103704679, LOC103704838, LOC103704923, LOC103706524, LOC103706453, LOC103707264, LOC103707682, LOC103709122, LOC103712527, LOC103714193, LOC103715846, LOC103716088, LOC103716608, LOC103717163, LOC103717581, LOC103718323, LOC103718911, LOC103722825, LOC103722874, LOC103723272, LOC103723699, LOC103723590, LOC103702963, LOC103706435, LOC103709541, LOC103714470, LOC103720917 -> Purine metabolism
LOC103696957, LOC103697643, LOC103697995, LOC103700453, LOC103702935, LOC103703287, LOC103703930, LOC103704373, LOC103704517, LOC103704679, LOC103704838, LOC103706524, LOC103706453, LOC103707682, LOC103709122, LOC103712527, LOC103714193, LOC103715846, LOC103716088, LOC103716608, LOC103717163, LOC103717581, LOC103718323, LOC103718911, LOC103722825, LOC103722874, LOC103723272, LOC103723699, LOC103723590, LOC103702963, LOC103709541, LOC103714470, LOC103720917 -> Mixed, incl. Adenylate kinase activity, and Pyruvate kinase, barrel domain
LOC103697995, LOC103700453, LOC103702935, LOC103703930, LOC103704373, LOC103704679, LOC103704838, LOC103706453, LOC103709122, LOC103712527, LOC103714193, LOC103715846, LOC103716088, LOC103716608, LOC103717163, LOC103718323, LOC103718911, LOC103722825, LOC103722874, LOC103723272, LOC103723699, LOC103723590, LOC103709541, LOC103714470, LOC103720917 -> Mixed, incl. Adenylate kinase activity, and Deoxyribonucleotide biosynthetic process
LOC103697995, LOC103700453, LOC103702935, LOC103703930, LOC103704373, LOC103704838, LOC103712527, LOC103714193, LOC103715846, LOC103716088, LOC103716608, LOC103717163, LOC103718323, LOC103722874, LOC103723272, LOC103723699, LOC103723590, LOC103709541, LOC103714470, LOC103720917 -> Mixed, incl. AAA domain, and These are enzymes that catalyze nonsubstrate specific conversions of nucleoside diphosphates to nucleoside triphosphates. These enzymes play important roles in bacterial growth, signal transduction and pathogenicity.
LOC103700453, LOC103702935, LOC103703930, LOC103704373, LOC103712527, LOC103714193, LOC103715846, LOC103716088, LOC103718323, LOC103723272, LOC103723699, LOC103723590, LOC103709541, LOC103714470, LOC103720917 -> Mixed, incl. These are enzymes that catalyze nonsubstrate specific conversions of nucleoside diphosphates to nucleoside triphosphates. These enzymes play important roles in bacterial growth, signal transduction and pathogenicity., and ATP cone domain
LOC103704622, LOC103704876, LOC103711846, LOC103714103, LOC103715591, LOC103718238, LOC103722346, LOC103723709, LOC103723197, LOC103722736 -> Mixed, incl. SBDS protein, C-terminal domain, and Ribosomal L37ae protein family
LOC103704373, LOC103715846, LOC103718323, LOC103723272, LOC103723590 -> ATP cone domain, and Ribonucleotide reductase, small chain
LOC103700453, LOC103703930, LOC103714193, LOC103716088, LOC103709541, LOC103714470 -> MazG-like family, and These are enzymes that catalyze nonsubstrate specific conversions of nucleoside diphosphates to nucleoside triphosphates. These enzymes play important roles in bacterial growth, signal transduction and pathogenicity.
LOC103697643, LOC103703287, LOC103704517, LOC103706524, LOC103707682, LOC103702963 -> GTP diphosphokinase activity, and Pyruvate kinase, barrel domain
LOC103704622, LOC103704876, LOC103715591, LOC103718238, LOC103722736 -> SBDS protein, C-terminal domain, and Ribosomal L37ae protein family
LOC103697245, LOC103698492, LOC103702022, LOC103702459, LOC103705528, LOC103708103, LOC103709565, LOC103713160, LOC103714009, LOC108511742, LOC103700828, LOC113462607, LOC103715585, LOC103717439, LOC103722359 -> Interconversion of nucleotide di- and triphosphates
LOC103698492, LOC103702022, LOC103702459, LOC103705528, LOC103709565, LOC108511742, LOC103700828, LOC113462607, LOC103717439, LOC103722359 -> Mixed, incl. Ribonucleotide reductase, small chain, and Protein of unknown function (DUF3741)
LOC103702022, LOC103702459, LOC103705528, LOC103709565, LOC103722359 -> Protein of unknown function (DUF3741), and Glutaredoxin
LOC103698492, LOC108511742, LOC103700828, LOC113462607, LOC103717439 -> Ribonucleotide reductase, small chain, and Likely ribonuclease with RNase H fold.
LOC103695778, LOC103696240, LOC103697385, LOC103698562, LOC103698688, LOC103699290, LOC103699594, LOC103699657, LOC103704221, LOC103704565, LOC103705125, LOC103705315, LOC103705309, LOC103705425, LOC103706877, LOC103706960, LOC103708231, LOC103709404, LOC103710608, LOC103711164, LOC103711196, LOC103711865, LOC103712118, LOC103712563, LOC103714851, LOC103715024, LOC103715474, LOC103715436, LOC103716376, LOC103716358, LOC103716471, LOC103718551, LOC103719146, LOC103719624, LOC103720197, LOC103720437, LOC103720757, LOC103721817, LOC103722110, LOC103722261, LOC103723527, LOC103714919, LOC103707194, LOC103705313, LOC103709083, LOC103719333, LOC103720532, LOC113463576 -> Sulfur metabolism, and Glycosyl hydrolases family 43
LOC103695778, LOC103697385, LOC103699290, LOC103699594, LOC103704221, LOC103704565, LOC103705425, LOC103708231, LOC103709404, LOC103710608, LOC103712118, LOC103714851, LOC103715024, LOC103715474, LOC103716376, LOC103718551, LOC103719624, LOC103721817, LOC103722110, LOC103722261, LOC103723527, LOC103714919 -> Sulfur metabolism
LOC103695778, LOC103697385, LOC103699594, LOC103704221, LOC103704565, LOC103705425, LOC103709404, LOC103710608, LOC103712118, LOC103714851, LOC103715024, LOC103715474, LOC103716376, LOC103719624, LOC103722110, LOC103722261 -> Sulfur metabolism, and Cysteine catabolic process
LOC103704221, LOC103704565, LOC103714851, LOC103715474, LOC103716376, LOC103722261 -> Sulfide oxidation, and Cystathionine gamma-synthase activity
LOC103695778, LOC103697385, LOC103705425, LOC103719624, LOC103722110 -> Cysteine catabolic process, and 3-mercaptopyruvate sulfurtransferase activity
LOC103696240, LOC103698562, LOC103698688, LOC103699657, LOC103705125, LOC103705315, LOC103705309, LOC103706960, LOC103711164, LOC103711865, LOC103715436, LOC103716358, LOC103716471, LOC103719146, LOC103720197, LOC103720437, LOC103720757, LOC103707194, LOC103705313, LOC103719333, LOC103720532, LOC113463576 -> Mixed, incl. Sulfate assimilation, and Phosphoadenosine phosphosulfate reductase family
LOC103698562, LOC103698688, LOC103699657, LOC103705125, LOC103705315, LOC103705309, LOC103706960, LOC103711164, LOC103711865, LOC103715436, LOC103716358, LOC103716471, LOC103719146, LOC103720197, LOC103707194, LOC103720532, LOC113463576 -> Sulfate assimilation, and Phosphoadenosine phosphosulfate reductase family
LOC103698562, LOC103698688, LOC103705309, LOC103711164, LOC103715436, LOC103716358, LOC103716471, LOC103719146, LOC103720197, LOC103707194, LOC103720532 -> Adenylylsulfate kinase activity, and 3(2),5-bisphosphate nucleotidase activity
